Organism: Zea mays

Ligands in cell-cell communication lists:
- B6U4D1: listed by PlantPhoneDB; from orthologs

Receptor: LOC103646296